RNA processing > ribonuclease activities > protein-only ribonuclease (RNase P)
Ceratophyllum demersum, MapMan bin assignment (PLAZA 5.0)

Identifier: 16.6.2
Parent bin: RNA processing > ribonuclease activities

Genes assigned to this bin (4):
- CDE02G0518
- CDE06G2292
- CDE11G0122
- CDE02G2698
